MapMan bin: Multi-process regulation > circadian clock system > evening element regulation > Evening Complex (EC) > component LUX
Species: Zea mays
Database: MapMan bin assignment (MapMan store resource 537)
Identifier: 27.1.6.3.1
Parent bin: Multi-process regulation > circadian clock system > evening element regulation > Evening Complex (EC)

Genes assigned to this bin (1):
- LOC109945291 (transcription factor PCL1)
